L-phenylalanine biosynthesis in Agitococcus lubricus

Class: Amino-acid biosynthesis. Proteins placed by automatic annotation (unreviewed entries).

Sub-pathway: phenylpyruvate from prephenate
Step 1 of 1: prephenate dehydratase (EC 4.2.1.51); chorismate mutase (EC 5.4.99.5). Genes: C8N29_108119 (A0A2T5IYZ8)
  prephenate + H(+) = 3-phenylpyruvate + CO2 + H2O [RHEA:21648]
  chorismate = prephenate [RHEA:13897]
